One subsystem of EMBL GEMs Salimicrobium halophilum DSM 4771, a genome-scale metabolic model of Salimicrobium halophilum DSM 4771: 4 reactions and 2 genes.
The model file names no subsystems; reactions are grouped by the subsystem or pathway that their identifiers have in BiGG, VMH, KEGG or MetaCyc, so a group may be only a fragment of its pathway.

reaction | equation | compartment | EC | gene rule | PMID
Glycerate kinase | ATP + (R)-Glycerate -> 3-Phospho-D-glycerate + ADP + H+ | cytosol | 2.7.1.31 | WP_093193059.1 | -
Glycolate dehydrogenase (NAD) | Glyoxylate + H+ + NADH -> Glycolate + NAD+ | cytosol | 1.1.1.79 | WP_093194347.1 | -
Glycolate dehydrogenase (NADP) | Glyoxylate + H+ + NADPH -> Glycolate + NADP+ | cytosol | 1.1.1.79 | WP_093194347.1 | -
OXACOAL | ATP + CoA + Oxalate -> AMP + Oxalyl-CoA + Diphosphate | cytosol | 6.2.1.8 | - | -

Genes: WP_093193059.1, WP_093194347.1

Subsystem: Glyoxylate Metabolism